Organism: Malassezia sympodialis ATCC 42132. Proteins placed by automatic annotation (unreviewed entries).

Other members. Genes: MSYG_0221 (M5E779), MSYG_1843 (M5E7N2), MSYG_0522 (M5EQB5), MSYG_0061 (A0A1M7ZZW9), MSYG_0796 (A0A1M8A211), MSYG_0916 (A0A1M8A2C3), MSYG_0972 (A0A1M8A380), MSYG_2054 (A0A1M8A5G1), MSYG_2119 (A0A1M8A623), MSYG_3526 (A0A1M8AA16), MSYG_3996 (A0A1M8AAW3), MSYG_3988 (A0A1M8ABB5), MSYG_4421 (A0A1M8AC66)

Pathway: glycosylphosphatidylinositol-anchor biosynthesis (glycolipid biosynthesis) in Malassezia sympodialis ATCC 42132.
